5-methoxycarbonylmethyl-2-thiouridine-tRNA biosynthesis in Hebeloma cylindrosporum

Class: tRNA modification. Proteins placed by automatic annotation (unreviewed entries).

Member: tRNA carboxymethyluridine synthase (EC 2.3.1.311). Genes: M413DRAFT_437835 (A0A0C2Z660)
  uridine(34) in tRNA + acetyl-CoA + S-adenosyl-L-methionine + H2O = 5-(carboxymethyl)uridine(34) in tRNA + 5'-deoxyadenosine + L-methionine + CoA + 2 H(+) [RHEA:61020]
Other members. Genes: URM1 (M413DRAFT_445521, A0A0C2XV71), NCS6 (M413DRAFT_450055, A0A0C3BRV8), NCS2 (M413DRAFT_446735, A0A0C3BT03), M413DRAFT_446556 (A0A0C3C819), UBA4 (M413DRAFT_72726, A0A0C3C896), M413DRAFT_446533 (A0A0C3C9T0), M413DRAFT_62641 (A0A0C3CHH0), M413DRAFT_16963 (A0A0C3CQ78), M413DRAFT_439717 (A0A0C3CV64)
